MapMan bin: RNA biosynthesis > transcriptional regulation > transcription factor (HRT)
Species: Marchantia polymorpha
Database: MapMan bin assignment (PLAZA 5.0)
Identifier: 15.5.40
Parent bin: RNA biosynthesis > transcriptional regulation

Genes assigned to this bin (1):
- Mapoly0070s0093
